Organism: Vibrio anguillarum M3, genome GCF_000462975.1 (Gammaproteobacteria); 20 of 26 orthologous groups of one pathway present.

- AlaS, Alanyl-tRNA synthetase (COG0013; EC 6.1.1.7): N175_RS12505 (WP_013857704.1, 860 aa)
- AsnS, Aspartyl/asparaginyl-tRNA synthetase (COG0017; EC 6.1.1.22): N175_RS07565 (WP_029189815.1, 466 aa)
- ArgS, Arginyl-tRNA synthetase (COG0018; EC 6.1.1.19): N175_RS05420 (WP_026028268.1, 578 aa)
- AspS, Aspartyl-tRNA synthetase (COG0173; EC 6.1.1.12): N175_RS09065 (WP_013857056.1, 591 aa)
- CysS, Cysteinyl-tRNA synthetase (COG0215; EC 6.1.1.16): N175_RS06495 (WP_013856564.1, 460 aa)
- GlyS, Glycyl-tRNA synthetase beta subunit (COG0751; EC 6.1.1.14): N175_RS00990 (WP_019281084.1, 693 aa)
- GlyQ, Glycyl-tRNA synthetase alpha subunit (COG0752; EC 6.1.1.14): N175_RS00985 (WP_013855568.1, 305 aa)
- HisS, Histidyl-tRNA synthetase (COG0124; EC 6.1.1.21): N175_RS11305 (WP_013857491.1, 422 aa)
- IleS, Isoleucyl-tRNA synthetase (COG0060; EC 6.1.1.5): N175_RS11670 (WP_013857557.1, 952 aa)
- LeuS, Leucyl-tRNA synthetase (COG0495; EC 6.1.1.4): N175_RS10490 (WP_026028474.1, 857 aa)
- LysU, Lysyl-tRNA synthetase (class II) (COG1190; EC 6.1.1.6): N175_RS11885 (WP_013857598.1, 510 aa)
- MetG, Methionyl-tRNA synthetase (COG0143; EC 6.1.1.10): N175_RS10065 (WP_013857253.1, 688 aa)
- PheS, Phenylalanyl-tRNA synthetase alpha subunit (COG0016; EC 6.1.1.20): N175_RS06810 (WP_017044058.1, 327 aa)
- PheT, Phenylalanyl-tRNA synthetase beta subunit (COG0072; EC 6.1.1.20): N175_RS06815 (WP_013856622.1, 795 aa)
- ProS, Prolyl-tRNA synthetase (COG0442; EC 6.1.1.15): N175_RS10895 (WP_013857412.1, 571 aa)
- SerS, Seryl-tRNA synthetase (COG0172; EC 6.1.1.11): N175_RS06205 (WP_013856507.1, 435 aa)
- TrpS, Tryptophanyl-tRNA synthetase (COG0180; EC 6.1.1.2): N175_RS02765 (WP_013855895.1, 338 aa)
- TyrS, Tyrosyl-tRNA synthetase (COG0162; EC 6.1.1.1): N175_RS12070 (WP_013857629.1, 395 aa), N175_RS17515 (WP_013868455.1, 416 aa)
- ThrS, Threonyl-tRNA synthetase (COG0441; EC 6.1.1.3): N175_RS17965 (WP_020977897.1, 642 aa)
- ValS, Valyl-tRNA synthetase (COG0525; EC 6.1.1.9): N175_RS03375 (WP_029190029.1, 953 aa)
Not found in this genome: GatA (COG0154), GatB (COG0064), GatC (COG0721), GRS1 (COG0423), LysS (COG1384), SepRS (COG2024)

Pathway or system: Aminoacyl-tRNA synthetases.
